A KEGG organism pathway
Organism: Guillardia theta (Eukaryotes > Protists > other Eukaryota > Cryptomonads)
Derived from the reference map by orthology, which does not show that the pathway is active here.

Interactions and regulation (reference wiring, genes placed by orthology)
Key: -> activation, -| inhibition, => induced expression, =| repressed expression, --- binding, -+- dissociation, ..> indirect effect, -/- lost interaction, ... state change.
GUITHDRAFT_157255 [EHD3] --- GUITHDRAFT_102160 [RBSN]
GUITHDRAFT_102160 [RBSN] --- GUITHDRAFT_157516 [EHD1]
VPS45B/VPS45A --- GUITHDRAFT_102160 [RBSN]
VPS60 --- VPS4/GUITHDRAFT_44749 [VPS4]
VPS4/GUITHDRAFT_44749 [VPS4] --- VTA1
VPS46 --- the complex of VPS4/GUITHDRAFT_44749 [VPS4] + VTA1; VPS2B/VPS2A
VPS32 group (VPS32, GUITHDRAFT_118915 [CHMP4A_B], GUITHDRAFT_119017 [CHMP4A_B], GUITHDRAFT_121961 [CHMP4A_B]) --- VPS31

Genes
GUITHDRAFT_133919: hypothetical protein [K00889; EC 2.7.1.68]
GUITHDRAFT_162587: hypothetical protein [K00889; EC 2.7.1.68]
GUITHDRAFT_90050: hypothetical protein [K00889; EC 2.7.1.68]
CHC (GUITHDRAFT_159828): clathrin heavy chain [K04646]
AP2A1 (GUITHDRAFT_175496): Adaptor protein complex 2 subunit alpha 1 [K11824]
AP2M (GUITHDRAFT_163501): Adaptor protein complex 2 subunit MU [K11826]
AP2S (GUITHDRAFT_157366): Adaptor protein complex 2 subunit sigma [K11827]
GUITHDRAFT_107219: hypothetical protein [K12562]
GUITHDRAFT_84878: hypothetical protein [K12562]
GUITHDRAFT_70928: hypothetical protein [K17260]
GUITHDRAFT_109620: hypothetical protein [K18584]
GUITHDRAFT_159843: hypothetical protein [K05757]
GUITHDRAFT_115817: hypothetical protein [K05758]
GUITHDRAFT_154523: hypothetical protein [K05756]
GUITHDRAFT_152062: hypothetical protein [K05755]
GUITHDRAFT_70882: hypothetical protein [K05754]
GUITHDRAFT_100140: heat shock protein 70-like protein [K03283]
GUITHDRAFT_107868: heat shock protein 70 [K03283]
GUITHDRAFT_118107: heat shock protein 70-like protein [K03283]
GUITHDRAFT_121608: heat shock protein 70-like protein [K03283]
GUITHDRAFT_140537: hsp70, chloroplastic [K03283]
GUITHDRAFT_158734: heat shock protein 70 [K03283]
GUITHDRAFT_161592: heat shock protein 70 [K03283]
GUITHDRAFT_162318: heat shock protein 70-like protein [K03283]
GUITHDRAFT_165797: heat shock protein 70-like protein [K03283]
GUITHDRAFT_166525: heat shock protein 70-like protein [K03283]
GUITHDRAFT_70655: heat shock protein 70 [K03283]
GUITHDRAFT_73807: heat shock protein 70-like protein [K03283]
GUITHDRAFT_139069: hypothetical protein [K18465]
GUITHDRAFT_85883: hypothetical protein [K18464]
GUITHDRAFT_105110: hypothetical protein [K18462]
GUITHDRAFT_100316: hypothetical protein [K18463]
GUITHDRAFT_159095: hypothetical protein [K10365]
VPS29 (GUITHDRAFT_95645): vacuolar protein sorting 29 [K18467]
VPS26A (GUITHDRAFT_135609): vacuolar protein sorting 26A [K18466]
VPS26B (GUITHDRAFT_154689): vacuolar protein sorting 26B [K18466]
VPS35 (GUITHDRAFT_114953): vacuolar protein sorting 35 [K18468]
GUITHDRAFT_152339: hypothetical protein [K07897; EC 3.6.5.2]
VPS23B (GUITHDRAFT_145729): vacuolar protein sorting 23B [K12183]
VPS23A (GUITHDRAFT_150788): vacuolar sorting protein 23A [K12183]
VPS28 (GUITHDRAFT_100734): vacuolar sorting protein 28 [K12184]
VPS22 (GUITHDRAFT_104004): vacuolar protein sorting 22 [K12188]
VPS36 (GUITHDRAFT_148435): vacuolar protein sorting 36 [K12190]
VPS25 (GUITHDRAFT_145243): vacuolar protein sorting 25 [K12189]
VPS20 (GUITHDRAFT_175510): vacuolar protein sorting protein 20 [K12195]
GUITHDRAFT_118915: hypothetical protein [K12194]
GUITHDRAFT_119017: hypothetical protein [K12194]
GUITHDRAFT_121961: hypothetical protein [K12194]
VPS32 (GUITHDRAFT_154956): vacuolar protein sorting protein 32 [K12194]
VPS24 (GUITHDRAFT_143842): vacuolar protein sorting protein 24 [K12193]
VPS2B (GUITHDRAFT_139689): vacuolar protein sorting 2B [K12191]
VPS2A (GUITHDRAFT_160836): vacuolar protein sorting 2A [K12192]
GUITHDRAFT_44749: hypothetical protein [K12196]
VPS4 (GUITHDRAFT_98347): vacuolar protein sorting protein 4 [K12196]
VTA1 (GUITHDRAFT_99646): Vps20-associated 1 [K12199]
VPS46 (GUITHDRAFT_87125): vacuolar protein sorting protein 46 [K12197]
VPS60 (GUITHDRAFT_91560): vacuolar protein sorting protein 60 [K12198]
VPS31 (GUITHDRAFT_162761): vacuolar protein sorting protein 31 [K12200]
GUITHDRAFT_161653: hypothetical protein [K17917]
GUITHDRAFT_157255: hypothetical protein [K12476]
GUITHDRAFT_159784: hypothetical protein [K07889]
GUITHDRAFT_102160: hypothetical protein [K12481]
GUITHDRAFT_157516: hypothetical protein [K12483]
VPS45B (GUITHDRAFT_160690): vacuolar protein sorting 45B [K12479]
VPS45A (GUITHDRAFT_94129): vacuolar protein sorting 45A [K12479]
GUITHDRAFT_89513: hypothetical protein [K07901]
GUITHDRAFT_159767: hypothetical protein [K07904]
GUITHDRAFT_163899: hypothetical protein [K10396; EC 5.6.1.3]
GUITHDRAFT_106218: hypothetical protein [K12488]
GUITHDRAFT_78684: Arf GTPase activating protein [K12492]
GUITHDRAFT_73978: hypothetical protein [K18442]
GUITHDRAFT_115014: hypothetical protein [K18443]
GUITHDRAFT_138402: hypothetical protein [K18443]
GUITHDRAFT_161334: hypothetical protein [K18443]
GUITHDRAFT_163836: hypothetical protein [K07937]
GUITHDRAFT_175418: hypothetical protein [K07937]
GUITHDRAFT_95331: hypothetical protein [K07937]

This pathway is Endocytosis - Guillardia theta.
KEGG pathway gtt04144
Class: Cellular Processes > Transport and catabolism

Endocytosis is a mechanism for cells to remove ligands, nutrients, and plasma membrane (PM) proteins, and lipids from the cell surface, bringing them into the cell interior. Transmembrane proteins entering through clathrin-dependent endocytosis (CDE) have sequences in their cytoplasmic domains that bind to the APs (adaptor-related protein complexes) and enable their rapid removal from the PM. In addition to APs and clathrin, there are numerous accessory proteins including dynamin. Depending on the various proteins that enter the endosome membrane, these cargoes are sorted to distinct destinations. Some cargoes, such as nutrient receptors, are recycled back to the PM. Ubiquitylated membrane proteins, such as activated growth-factor receptors, are sorted into intraluminal vesicles and eventually end up in the lysosome lumen via multivesicular endosomes (MVEs). There are distinct mechanisms of clathrin-independent endocytosis (CIE) depending upon the cargo and the cell type.
